GDP-alpha-D-mannose biosynthesis in Thermomonas fusca

Class: Nucleotide-sugar biosynthesis. Proteins placed by automatic annotation (unreviewed entries).

Sub-pathway: GDP-alpha-D-mannose from alpha-D-mannose 1-phosphate (GTP route)
Step 1 of 1: mannose-1-phosphate guanylyltransferase (EC 2.7.7.13). Genes: E5S66_08895 (A0A5R9PE30)
  alpha-D-mannose 1-phosphate + GTP + H(+) = GDP-alpha-D-mannose + diphosphate [RHEA:15229]
